Inositol phosphate metabolism - Thiomicrospira aerophila
KEGG pathway tao00562
Organism: Thiomicrospira aerophila (Prokaryotes > Bacteria > other Gammaproteobacteria > Thiomicrospira)
The steps and any description are KEGG's general ones. This genome's genes are matched to them by orthology.
Class: Metabolism > Carbohydrate metabolism

Reactions
- 1D-myo-Inositol 3-phosphate => myo-Inositol. 1D-myo-Inositol 3-phosphate + H2O <=> myo-Inositol + Orthophosphate (R01187, EC 3.1.3.25). Catalysed by myo-inositol-1(or 4)-monophosphatase: THIAE_01330, THIAE_07535.
- Inositol 1-phosphate => myo-Inositol. Inositol 1-phosphate + H2O <=> myo-Inositol + Orthophosphate (R01185, EC 3.1.3.25). Catalysed by myo-inositol-1(or 4)-monophosphatase: THIAE_01330, THIAE_07535.
- Glycerone phosphate => D-Glyceraldehyde 3-phosphate. D-Glyceraldehyde 3-phosphate <=> Glycerone phosphate (R01015, EC 5.3.1.1). Catalysed by triosephosphate isomerase (TIM): THIAE_06380.
- myo-Inositol 4-phosphate => myo-Inositol. myo-Inositol 4-phosphate + H2O <=> myo-Inositol + Orthophosphate (R01186, EC 3.1.3.25). Catalysed by myo-inositol-1(or 4)-monophosphatase: THIAE_01330, THIAE_07535.

Compounds on the reference map, across all species
Acetyl-CoA; D-Glucose 6-phosphate; Glycerone phosphate; D-Glyceraldehyde 3-phosphate; myo-Inositol; D-Glucuronate; 3-Oxopropanoate; D-Tagaturonate; 1,2-Diacyl-sn-glycerol; 2,4,6/3,5-Pentahydroxycyclohexanone; Inositol 1-phosphate; 1-Phosphatidyl-D-myo-inositol; Phytic acid; 1D-myo-Inositol 1,4-bisphosphate; 1D-myo-Inositol 1,3,4-trisphosphate; D-myo-Inositol 1,4,5-trisphosphate; 1D-myo-Inositol 1,3,4,5-tetrakisphosphate; 1-Phosphatidyl-1D-myo-inositol 4-phosphate; 1D-myo-Inositol 1,3,4,5,6-pentakisphosphate; myo-Inositol 4-phosphate; D-Bornesitol; L-Bornesitol; 1D-myo-Inositol 3-phosphate; D-myo-Inositol 1,3-bisphosphate; D-myo-Inositol 3,4-bisphosphate; 3D-3,5/4-Trihydroxycyclohexane-1,2-dione; 1D-myo-Inositol 1,3,4,6-tetrakisphosphate; 1D-myo-Inositol 3,4,5,6-tetrakisphosphate; 1-Phosphatidyl-1D-myo-inositol 3-phosphate; D-myo-Inositol 1,2,4,5,6-pentakisphosphate; Inositol 1,2,3,5,6-pentakisphosphate; 1-Phosphatidyl-D-myo-inositol 4,5-bisphosphate; Phosphatidylinositol-3,4,5-trisphosphate; scyllo-Inositol; 2-Deoxy-5-keto-D-gluconic acid; 2-Deoxy-5-keto-D-gluconic acid 6-phosphate; 1-Phosphatidyl-1D-myo-inositol 3,4-bisphosphate; 1D-myo-Inositol 1,4,5,6-tetrakisphosphate; 1-Phosphatidyl-1D-myo-inositol 3,5-bisphosphate; 1-Phosphatidyl-1D-myo-inositol 5-phosphate; 5-Deoxy-D-glucuronate; CDP-1L-myo-inositol; Bis(1L-myo-inositol)-3,1'-phosphate 1-phosphate; 1D-chiro-Inositol; 1-Keto-D-chiro-inositol; 3-Dehydro-scyllo-inosose; 5-Dehydro-L-gluconate

Related pathways
- Glycolysis / Gluconeogenesis; Citrate cycle (TCA cycle); Pentose and glucuronate interconversions; Glycerophospholipid metabolism
